# Benzoate degradation - Cellulophaga lytica HI1
KEGG pathway clh00362
Organism: Cellulophaga lytica HI1 (Prokaryotes > Bacteria > Bacteroidota > Cellulophaga)
The steps and any description are KEGG's general ones. This genome's genes are matched to them by orthology.
Class: Metabolism > Xenobiotics biodegradation and metabolism

Reactions
  Cyclohexane-1-carboxylate => trans-4-Hydroxycyclohexanecarboxylate. Cyclohexane-1-carboxylate + 2 Reduced ferredoxin + Oxygen + 2 H+ <=> trans-4-Hydroxycyclohexanecarboxylate + 2 Oxidized ferredoxin + H2O (R13327, EC 1.14.15.40). Catalysed by 3-phenylpropionate/trans-cinnamate dioxygenase ferredoxin reductase component: IX49_12480; ferredoxin, 2Fe-2S: IX49_12475, IX49_04190.
  3-Oxoadipyl-CoA => Succinyl-CoA + Acetyl-CoA. Succinyl-CoA + Acetyl-CoA <=> CoA + 3-Oxoadipyl-CoA (R00829, EC 2.3.1.16). Catalysed by acetyl-CoA acyltransferase: IX49_12775.
  3-Hydroxypimeloyl-CoA => 3-Oxopimeloyl-CoA. 3-Hydroxypimeloyl-CoA + NAD+ <=> 3-Oxopimeloyl-CoA + NADH + H+ (R05305, EC 1.1.1.35). Catalysed by 3-hydroxyacyl-CoA dehydrogenase: IX49_12780.
  3-Oxopimeloyl-CoA => Glutaryl-CoA. 3-Oxopimeloyl-CoA + CoA <=> Glutaryl-CoA + Acetyl-CoA (R05586, EC 2.3.1.16). Catalysed by acetyl-CoA acyltransferase: IX49_12775.
  Glutaryl-CoA => Crotonoyl-CoA. Glutaryl-CoA + Electron-transferring flavoprotein <=> Crotonoyl-CoA + Reduced electron-transferring flavoprotein + CO2 (R02488, EC 1.3.8.6). Catalysed by glutaryl-CoA dehydrogenase: IX49_08310.
  (S)-3-Hydroxybutanoyl-CoA => Acetoacetyl-CoA. (S)-3-Hydroxybutanoyl-CoA + NADP+ <=> Acetoacetyl-CoA + NADPH + H+ (R01976, EC 1.1.1.157). Catalysed by 3-hydroxybutyryl-CoA dehydrogenase: IX49_16575.
  Acetoacetyl-CoA => Acetyl-CoA. 2 Acetyl-CoA <=> CoA + Acetoacetyl-CoA (R00238, EC 2.3.1.16, 2.3.1.9). Catalysed by acetyl-CoA C-acetyltransferase: IX49_12100; acetyl-CoA acyltransferase: IX49_12775.
